MapMan bin: Protein biosynthesis > organelle machinery > plastidial ribosome > plastidial ribosome-associated proteins > ribosome biogenesis factor (RsgA)
Species: Amborella trichopoda
Database: MapMan bin assignment (PLAZA 5.0)
Identifier: 17.7.2.3.4
Parent bin: Protein biosynthesis > organelle machinery > plastidial ribosome > plastidial ribosome-associated proteins

Genes assigned to this bin (1):
- ATR0561G073
